Teichoic acid biosynthesis - Ectobacillus sp. JY-23
KEGG pathway ecto00552
Organism: Ectobacillus sp. JY-23 (Prokaryotes > Bacteria > Bacilli > Ectobacillus)
Projected from a reference pathway through KEGG orthologs, so not all of it need apply to this organism.
Class: Metabolism > Glycan biosynthesis and metabolism

Teichoic acids (TAs) are a class of cell surface glycopolymers found in the cell wall of Gram-positive bacteria. They are anionic polymers consisting of glycerol phosphate (GroP) or ribitol phosphate (RboP) repeat units linked by phosphodiester bonds. There are two types of teichoic acids: wall teichoic acid (WTA), which is attached to peptidoglycan by a disaccharide linkage unit, and lipoteichoic acid (LTA), which is attached to the plasma membrane by the Glc-DAG anchor. The repat units of both WTA and LTA may further be modified by glycosyl residues and/or D-alanine esters, generating structural variations.

Reactions
- di-trans,poly-cis-Undecaprenyl diphosphate => di-trans,poly-cis-Undecaprenyl phosphate. di-trans,poly-cis-Undecaprenyl diphosphate + H2O <=> di-trans,poly-cis-Undecaprenyl phosphate + Orthophosphate (R05627, EC 3.6.1.27). Catalysed by undecaprenyl-diphosphatase: MUG87_02160, bacA (MUG87_03890), bacA (MUG87_13560).
- D-Alanine + (DAG)1 (Glc)2 (GlcNAc)1 (Gro)2 (*)1 (P)2 => (Ala)1 (DAG)1 (Glc)2 (GlcNAc)1 (Gro)2 (*)1 (P)2. ATP + D-Alanine + G13185 <=> AMP + Diphosphate + G13186 (R12812, EC 6.1.1.13). Catalysed by D-alanine--poly(phosphoribitol) ligase subunit 1: dltA (MUG87_00575); membrane protein involved in D-alanine export: dltB (MUG87_00570); D-alanine transfer protein: dltD (MUG87_00560); D-alanine--poly(phosphoribitol) ligase subunit 2: dltC (MUG87_00565).
- D-Alanine + (DAG)1 (Gal)2 (Glc)1 (Gro)2 (*)1 (P)2 => (Ala)1 (DAG)1 (Gal)2 (Glc)1 (Gro)2 (*)1 (P)2. ATP + D-Alanine + G13192 <=> AMP + Diphosphate + G13193 (R12904, EC 6.1.1.13). Catalysed by D-alanine--poly(phosphoribitol) ligase subunit 1: dltA; membrane protein involved in D-alanine export: dltB; D-alanine transfer protein: dltD; D-alanine--poly(phosphoribitol) ligase subunit 2: dltC.
- UDP-N-acetyl-D-glucosamine + di-trans,poly-cis-Undecaprenyl phosphate => N-Acetyl-alpha-D-glucosaminyl-diphospho-ditrans,octacis-undecaprenol. UDP-N-acetyl-D-glucosamine + di-trans,poly-cis-Undecaprenyl phosphate <=> N-Acetyl-alpha-D-glucosaminyl-diphospho-ditrans,octacis-undecaprenol + UMP (R12859, EC 2.7.8.33). Catalysed by UDP-GlcNAc:undecaprenyl-phosphate/decaprenyl-phosphate GlcNAc-1-phosphate transferase: MUG87_10975, MUG87_10985.
- D-Alanine + alpha-Glycosylated WTA => (Ala)1 (Glc)1 (GlcNAc)1 (Gro)2 (ManNAc)1 (*)1 (P)2 (PP-Und)1. ATP + D-Alanine + alpha-Glycosylated WTA <=> AMP + Diphosphate + G13180 (R12863, EC 6.1.1.13). Catalysed by D-alanine--poly(phosphoribitol) ligase subunit 1: dltA; membrane protein involved in D-alanine export: dltB; D-alanine transfer protein: dltD; D-alanine--poly(phosphoribitol) ligase subunit 2: dltC.
- D-Alanine + beta-Glycosylated WTA => (Ala)1 (Glc)1 (GlcNAc)1 (Gro)1 (ManNAc)1 (Rib-ol)2 (*)1 (P)3 (PP-Und)1. ATP + D-Alanine + beta-Glycosylated WTA <=> AMP + Diphosphate + G13171 (R12867, EC 6.1.1.13). Catalysed by D-alanine--poly(phosphoribitol) ligase subunit 1: dltA; membrane protein involved in D-alanine export: dltB; D-alanine transfer protein: dltD; D-alanine--poly(phosphoribitol) ligase subunit 2: dltC.
- D-Alanine + alpha-O-GlcNAcylated WTA => (Ala)1 (GlcNAc)2 (Gro)2 (ManNAc)1 (Rib-ol)1 (*)1 (P)3 (PP-Und)1. ATP + D-Alanine + alpha-O-GlcNAcylated WTA <=> AMP + Diphosphate + G13175 (R12871, EC 6.1.1.13). Catalysed by D-alanine--poly(phosphoribitol) ligase subunit 1: dltA; membrane protein involved in D-alanine export: dltB; D-alanine transfer protein: dltD; D-alanine--poly(phosphoribitol) ligase subunit 2: dltC.
- D-Alanine + beta-O-GlcNAcylated WTA => (Ala)1 (GlcNAc)2 (Gro)2 (ManNAc)1 (Rib-ol)1 (*)1 (P)3 (PP-Und)1. ATP + D-Alanine + beta-O-GlcNAcylated WTA <=> AMP + Diphosphate + G13177 (R12873, EC 6.1.1.13). Catalysed by D-alanine--poly(phosphoribitol) ligase subunit 1: dltA; membrane protein involved in D-alanine export: dltB; D-alanine transfer protein: dltD; D-alanine--poly(phosphoribitol) ligase subunit 2: dltC.
- D-Alanine + (GlcNAc)2 (Gro)2 (ManNAc)1 (Rib-ol)1 (*)1 (P)3 (PP-Und)1 => (Ala)1 (GlcNAc)2 (Gro)2 (ManNAc)1 (Rib-ol)1 (*)1 (P)3 (PP-Und)1. ATP + D-Alanine + G13178 <=> AMP + Diphosphate + G13179 (R12875, EC 6.1.1.13). Catalysed by D-alanine--poly(phosphoribitol) ligase subunit 1: dltA; membrane protein involved in D-alanine export: dltB; D-alanine transfer protein: dltD; D-alanine--poly(phosphoribitol) ligase subunit 2: dltC.
- UDP-N-acetyl-alpha-D-glucosamine => UDP-2-acetamido-4-dehydro-2,6-dideoxyglucose. UDP-N-acetyl-alpha-D-glucosamine <=> UDP-2-acetamido-4-dehydro-2,6-dideoxyglucose + H2O (R10266, EC 4.2.1.135). Catalysed by UDP-N-acetylglucosamine 4,6-dehydratase: MUG87_00640.
- UDP-D-glucose + 1,2-Diacyl-sn-glycerol => beta-Glc-DAG. UDP-D-glucose + 1,2-Diacyl-sn-glycerol <=> UDP + beta-Glc-DAG (R12898, EC 2.4.1.315). Catalysed by processive 1,2-diacylglycerol beta-glucosyltransferase: MUG87_10610, MUG87_15085.
- UDP-D-glucose + beta-Glc-DAG => Glc2-DAG. UDP-D-glucose + beta-Glc-DAG <=> UDP + Glc2-DAG (R12899, EC 2.4.1.315). Catalysed by processive 1,2-diacylglycerol beta-glucosyltransferase: MUG87_10610, MUG87_15085.
- Phosphatidylglycerol + Glc2-DAG => GroP-Glc2DAG. Phosphatidylglycerol + Glc2-DAG <=> 1,2-Diacyl-sn-glycerol + GroP-Glc2DAG (R12900, EC 2.7.8.20). Catalysed by lipoteichoic acid synthase: MUG87_03710, MUG87_07880, MUG87_11030.
- Phosphatidylglycerol + GroP-Glc2DAG => Polyglycerolphosphate lipoteichoic acid. n Phosphatidylglycerol + GroP-Glc2DAG <=> n 1,2-Diacyl-sn-glycerol + Polyglycerolphosphate lipoteichoic acid (R12901). Catalysed by lipoteichoic acid synthase: MUG87_03710, MUG87_07880, MUG87_11030.
- Phosphatidylglycerol + GroP-Gal-Glc-DAG => Polyglycerolphosphate lipoteichoic acid. n Phosphatidylglycerol + GroP-Gal-Glc-DAG <=> n 1,2-Diacyl-sn-glycerol + Polyglycerolphosphate lipoteichoic acid (R12813). Catalysed by lipoteichoic acid synthase: MUG87_03710, MUG87_07880, MUG87_11030.

Other genes on the map
- MUG87_10970: LCP family protein [K01005; EC 2.7.8.-]
- MUG87_11390: LytR family transcriptional regulator [K01005; EC 2.7.8.-]
- MUG87_12215: LCP family protein [K01005; EC 2.7.8.-]
- MUG87_16310: LCP family protein [K01005; EC 2.7.8.-]
